Organism: Solanum tuberosum
Source: MapMan bin assignment (Mercator4 v7, UniTato)

Subgroup 1 (1):
Soltu.DM.03G022190

Subgroup 2 (5):
Soltu.DM.01G020840 Soltu.DM.09G023730 Soltu.DM.03G037290 Soltu.DM.06G022200 Soltu.DM.12G008880

MapMan bin: 26 > 2 > 1
Identifier: 26.2.1
Parent bin: External stimuli response > oxygen
Child terms with annotated genes: 26 > 2 > 1 > 2 (1); 26 > 2 > 1 > 1 (5)
